Organism: Sporosarcina psychrophila DSM 6497, genome GCF_001590685.1 (Bacilli); 1 of 1 orthologous groups of one pathway present.

- Eda, 2-keto-3-deoxy-6-phosphogluconate aldolase (COG0800; EC 4.1.2.14): AZE41_RS15035 (WP_067211021.1, 206 aa), AZE41_RS19055 (WP_067212903.1, 214 aa)
  2-dehydro-3-deoxy-6-phospho-D-gluconate = D-glyceraldehyde 3-phosphate + pyruvate

Pathway or system: Entner-Doudoroff pathway.
